Pathway: Pyruvate metabolism - Acetilactobacillus jinshanensis
KEGG pathway lji00620
Organism: Acetilactobacillus jinshanensis (Prokaryotes > Bacteria > Bacilli > Acetilactobacillus)
The steps and any description are KEGG's general ones. This genome's genes are matched to them by orthology.
Class: Metabolism > Carbohydrate metabolism

Reactions:
Phosphoenolpyruvate => Oxaloacetate. Orthophosphate + Oxaloacetate <=> H2O + Phosphoenolpyruvate + CO2 (R00345, EC 4.1.1.31). Catalysed by phosphoenolpyruvate carboxylase: ppcA (ELX58_02735).
Acetyl-CoA <=> Acetyl phosphate. Acetyl-CoA + Orthophosphate <=> CoA + Acetyl phosphate (R00230, EC 2.3.1.8). Catalysed by phosphate acetyltransferase: pta (ELX58_06725).
Phosphoenolpyruvate => Pyruvate. ATP + Pyruvate <=> ADP + Phosphoenolpyruvate (R00200, EC 2.7.1.40). Catalysed by pyruvate kinase: pyk (ELX58_02295), pyk (ELX58_06015).
Pyruvate => Acetyl phosphate. Pyruvate + Orthophosphate + Oxygen <=> Acetyl phosphate + Hydrogen peroxide + CO2 (R00207, EC 1.2.3.3). Catalysed by pyruvate oxidase: spxB (ELX58_02950), spxB (ELX58_03115), spxB (ELX58_04330), spxB (ELX58_05025).
Acetyl-CoA => Malonyl-CoA. ATP + Acetyl-CoA + HCO3- <=> ADP + Orthophosphate + Malonyl-CoA (R00742, EC 6.4.1.2). Catalysed by acetyl-CoA carboxylase, biotin carboxylase subunit: ELX58_00535; acetyl-CoA carboxylase carboxyl transferase subunit alpha: ELX58_00545; acetyl-CoA carboxylase carboxyl transferase subunit beta: ELX58_00540; acetyl-CoA carboxylase biotin carboxyl carrier protein: ELX58_00525.
(R)-Lactate <=> Pyruvate. (R)-Lactate + NAD+ <=> Pyruvate + NADH + H+ (R00704, EC 1.1.1.28). Catalysed by D-lactate dehydrogenase: ELX58_00150, ELX58_01995, ELX58_04555.
Phosphoenolpyruvate => Pyruvate. Nucleoside triphosphate + Pyruvate <=> NDP + Phosphoenolpyruvate (R02320, EC 2.7.1.40). Catalysed by pyruvate kinase: pyk.
(S)-Malate => (S)-Lactate. (S)-Malate <=> (S)-Lactate + CO2 (R11074, EC 4.1.1.101). Catalysed by malolactic enzyme: ELX58_03325.
(S)-Lactate <=> Pyruvate. (S)-Lactate + NAD+ <=> Pyruvate + NADH + H+ (R00703, EC 1.1.1.27). Catalysed by L-lactate dehydrogenase: ELX58_04080, ELX58_04950.
Ethanol <=> Acetaldehyde. Ethanol + NAD+ <=> Acetaldehyde + NADH + H+ (R00754, EC 1.1.1.1). Catalysed by alcohol dehydrogenase, propanol-preferring: ELX58_02650.
(R)-S-Lactoylglutathione <=> Methylglyoxal. (R)-S-Lactoylglutathione <=> Glutathione + Methylglyoxal (R02530, EC 4.4.1.5). Catalysed by lactoylglutathione lyase: ELX58_04800, ELX58_07675.

Compounds on the reference map, across all species:
Pyruvate; Acetyl-CoA; Acetate; Oxaloacetate; Succinate; Formate; Thiamin diphosphate; Phosphoenolpyruvate; Malonyl-CoA; Acetaldehyde; Fumarate; (S)-Malate; (S)-Lactate; Acetyl phosphate; (R)-Lactate; Acetoacetyl-CoA; (S)-Lactaldehyde; Ethanol; Methylglyoxal; (R)-Lactaldehyde; (R)-2-Hydroxybutane-1,2,4-tricarboxylate; (R)-2-Ethylmalate; alpha-Isopropylmalate; Acetylenedicarboxylate; (R)-S-Lactoylglutathione; 2-Hydroxyethylenedicarboxylate; 2-(alpha-Hydroxyethyl)thiamine diphosphate; Acetyl adenylate; 2-Propylmalate; Enzyme N6-(lipoyl)lysine; Enzyme N6-(dihydrolipoyl)lysine; [Dihydrolipoyllysine-residue acetyltransferase] S-acetyldihydrolipoyllysine

Related pathways:
Glycolysis / Gluconeogenesis; Fatty acid biosynthesis; Alanine, aspartate and glutamate metabolism; Glycine, serine and threonine metabolism; Lysine biosynthesis; Glyoxylate and dicarboxylate metabolism; Propanoate metabolism; Butanoate metabolism; Nicotinate and nicotinamide metabolism
